A KEGG organism pathway
Organism: Serratia quinivorans (Prokaryotes > Bacteria > Enterobacteria > Serratia)
Derived from the reference map by orthology, which does not show that the pathway is active here.
Only part of this genome's gene assignments is listed here.

Reactions:
* UDP-N-acetyl-alpha-D-glucosamine => UDP-N-acetyl-3-(1-carboxyvinyl)-D-glucosamine. Phosphoenolpyruvate + UDP-N-acetyl-alpha-D-glucosamine <=> UDP-N-acetyl-3-(1-carboxyvinyl)-D-glucosamine + Orthophosphate (R00660, EC 2.5.1.7). Catalysed by UDP-N-acetylglucosamine 1-carboxyvinyltransferase: murA (E4343_19000).
* UDP-N-acetyl-3-(1-carboxyvinyl)-D-glucosamine => UDP-N-acetylmuramate. UDP-N-acetylmuramate + NAD+ <=> UDP-N-acetyl-3-(1-carboxyvinyl)-D-glucosamine + NADH + H+ (R03191, EC 1.3.1.98). Catalysed by UDP-N-acetylmuramate dehydrogenase: murB (E4343_14900).
* UDP-N-acetylmuramate => UDP-N-acetylmuramoyl-L-alanine. ATP + UDP-N-acetylmuramate + L-Alanine <=> ADP + Orthophosphate + UDP-N-acetylmuramoyl-L-alanine (R03193, EC 6.3.2.8). Catalysed by UDP-N-acetylmuramate--alanine ligase: murC (E4343_12790).
* UDP-N-acetylmuramoyl-L-alanine => UDP-N-acetylmuramoyl-L-alanyl-D-glutamate. ATP + UDP-N-acetylmuramoyl-L-alanine + D-Glutamate <=> ADP + Orthophosphate + UDP-N-acetylmuramoyl-L-alanyl-D-glutamate (R02783, EC 6.3.2.9). Catalysed by UDP-N-acetylmuramoylalanine--D-glutamate ligase: murD (E4343_12805).
* UDP-N-acetylmuramoyl-L-alanyl-gamma-D-glutamyl-L-lysine + D-Alanyl-D-alanine => UDPMurNAc(oyl-L-Ala-D-gamma-Glu-L-Lys-D-Ala-D-Ala). ATP + UDP-N-acetylmuramoyl-L-alanyl-gamma-D-glutamyl-L-lysine + D-Alanyl-D-alanine <=> ADP + Orthophosphate + UDPMurNAc(oyl-L-Ala-D-gamma-Glu-L-Lys-D-Ala-D-Ala) (R04573, EC 6.3.2.10). Catalysed by UDP-N-acetylmuramoyl-tripeptide--D-alanyl-D-alanine ligase: murF (E4343_12815).
* UDPMurNAc(oyl-L-Ala-D-gamma-Glu-L-Lys-D-Ala-D-Ala) + di-trans,poly-cis-Undecaprenyl phosphate => MurAc(oyl-L-Ala-D-gamma-Glu-L-Lys-D-Ala-D-Ala)-diphospho-undecaprenol. UDPMurNAc(oyl-L-Ala-D-gamma-Glu-L-Lys-D-Ala-D-Ala) + di-trans,poly-cis-Undecaprenyl phosphate <=> UMP + MurAc(oyl-L-Ala-D-gamma-Glu-L-Lys-D-Ala-D-Ala)-diphospho-undecaprenol (R05629, EC 2.7.8.13). Catalysed by phospho-N-acetylmuramoyl-pentapeptide-transferase: mraY (E4343_12810).
* MurAc(oyl-L-Ala-D-gamma-Glu-L-Lys-D-Ala-D-Ala)-diphospho-undecaprenol => Undecaprenyl-diphospho-N-acetylmuramoyl-(N-acetylglucosamine)-L-alanyl-gamma-D-glutamyl-L-lysyl-D-alanyl-D-alanine. MurAc(oyl-L-Ala-D-gamma-Glu-L-Lys-D-Ala-D-Ala)-diphospho-undecaprenol + UDP-N-acetyl-alpha-D-glucosamine <=> Undecaprenyl-diphospho-N-acetylmuramoyl-(N-acetylglucosamine)-L-alanyl-gamma-D-glutamyl-L-lysyl-D-alanyl-D-alanine + UDP (R05662, EC 2.4.1.227). Catalysed by UDP-N-acetylglucosamine--N-acetylmuramyl-(pentapeptide) pyrophosphoryl-undecaprenol N-acetylglucosamine transferase: murG (E4343_12795).
* UDP-N-acetylmuramoyl-L-alanyl-D-glutamate => UDP-N-acetylmuramoyl-L-alanyl-gamma-D-glutamyl-meso-2,6-diaminopimelate. ATP + UDP-N-acetylmuramoyl-L-alanyl-D-glutamate + meso-2,6-Diaminoheptanedioate <=> ADP + Orthophosphate + UDP-N-acetylmuramoyl-L-alanyl-gamma-D-glutamyl-meso-2,6-diaminopimelate (R02788, EC 6.3.2.13). Catalysed by UDP-N-acetylmuramoyl-L-alanyl-D-glutamate--2,6-diaminopimelate ligase: murE (E4343_12820).
* UDP-N-acetylmuramoyl-L-alanyl-gamma-D-glutamyl-meso-2,6-diaminopimelate + D-Alanyl-D-alanine => UDP-N-acetylmuramoyl-L-alanyl-D-glutamyl-6-carboxy-L-lysyl-D-alanyl-D-alanine. ATP + UDP-N-acetylmuramoyl-L-alanyl-gamma-D-glutamyl-meso-2,6-diaminopimelate + D-Alanyl-D-alanine <=> ADP + Orthophosphate + UDP-N-acetylmuramoyl-L-alanyl-D-glutamyl-6-carboxy-L-lysyl-D-alanyl-D-alanine (R04617, EC 6.3.2.10). Catalysed by UDP-N-acetylmuramoyl-tripeptide--D-alanyl-D-alanine ligase: murF.
* UDP-N-acetylmuramoyl-L-alanyl-D-glutamyl-6-carboxy-L-lysyl-D-alanyl-D-alanine + di-trans,poly-cis-Undecaprenyl phosphate => Undecaprenyl-diphospho-N-acetylmuramoyl-L-alanyl-D-glutamyl-meso-2,6-diaminopimeloyl-D-alanyl-D-alanine. UDP-N-acetylmuramoyl-L-alanyl-D-glutamyl-6-carboxy-L-lysyl-D-alanyl-D-alanine + di-trans,poly-cis-Undecaprenyl phosphate <=> UMP + Undecaprenyl-diphospho-N-acetylmuramoyl-L-alanyl-D-glutamyl-meso-2,6-diaminopimeloyl-D-alanyl-D-alanine (R05630, EC 2.7.8.13). Catalysed by phospho-N-acetylmuramoyl-pentapeptide-transferase: mraY.
* Undecaprenyl-diphospho-N-acetylmuramoyl-L-alanyl-D-glutamyl-meso-2,6-diaminopimeloyl-D-alanyl-D-alanine => Undecaprenyl-diphospho-N-acetylmuramoyl-(N-acetylglucosamine)-L-alanyl-D-glutamyl-meso-2,6-diaminopimeloyl-D-alanyl-D-alanine. Undecaprenyl-diphospho-N-acetylmuramoyl-L-alanyl-D-glutamyl-meso-2,6-diaminopimeloyl-D-alanyl-D-alanine + UDP-N-acetyl-alpha-D-glucosamine <=> Undecaprenyl-diphospho-N-acetylmuramoyl-(N-acetylglucosamine)-L-alanyl-D-glutamyl-meso-2,6-diaminopimeloyl-D-alanyl-D-alanine + UDP (R05032, EC 2.4.1.227). Catalysed by UDP-N-acetylglucosamine--N-acetylmuramyl-(pentapeptide) pyrophosphoryl-undecaprenol N-acetylglucosamine transferase: murG.
* UDP-N-acetyl-3-(1-carboxyvinyl)-D-glucosamine => UDP-N-acetylmuramate. UDP-N-acetylmuramate + NADP+ <=> UDP-N-acetyl-3-(1-carboxyvinyl)-D-glucosamine + NADPH + H+ (R03192, EC 1.3.1.98). Catalysed by UDP-N-acetylmuramate dehydrogenase: murB.
* D-Alanine <=> D-Alanyl-D-alanine. ATP + 2 D-Alanine <=> ADP + Orthophosphate + D-Alanyl-D-alanine (R01150, EC 6.3.2.4). Catalysed by D-alanine-D-alanine ligase: ddlA (E4343_09320), E4343_12785.
* trans,trans-Farnesyl diphosphate => di-trans,poly-cis-Undecaprenyl diphosphate. trans,trans-Farnesyl diphosphate + 8 Isopentenyl diphosphate <=> di-trans,poly-cis-Undecaprenyl diphosphate + 8 Diphosphate (R06447, EC 2.5.1.31). Catalysed by undecaprenyl diphosphate synthase: ispU (E4343_21505).
* di-trans,poly-cis-Undecaprenyl diphosphate => di-trans,poly-cis-Undecaprenyl phosphate. di-trans,poly-cis-Undecaprenyl diphosphate + H2O <=> di-trans,poly-cis-Undecaprenyl phosphate + Orthophosphate (R05627, EC 3.6.1.27). Catalysed by undecaprenyl-diphosphatase: E4343_19315; undecaprenyl-diphosphatase: ybjG (E4343_07950).

Other genes on the map:
* E4343_04410: peptidoglycan synthase [K03587; EC 3.4.16.4]
* E4343_12825: peptidoglycan glycosyltransferase FtsI [K03587; EC 3.4.16.4]
* ftsW (E4343_12800): cell division protein FtsW [K03588; EC 2.4.99.28]
* mtgA (E4343_19070): monofunctional biosynthetic peptidoglycan transglycosylase [K03814; EC 2.4.99.28]
* mrcB (E4343_20475): bifunctional glycosyl transferase/transpeptidase [K05365; EC 2.4.99.28, 3.4.16.4]
* mrcA (E4343_17705): peptidoglycan glycosyltransferase/peptidoglycan DD-transpeptidase MrcA [K05366; EC 2.4.99.28, 3.4.16.4]
* pbpC (E4343_22670): peptidoglycan glycosyltransferase PbpC [K05367; EC 2.4.99.28]
* mrdA (E4343_04415): penicillin-binding protein 2 [K05515; EC 3.4.16.4]
* mrdA (E4343_10290): peptidoglycan DD-transpeptidase MrdA [K05515; EC 3.4.16.4]
* mrdB (E4343_10295): peptidoglycan glycosyltransferase MrdB [K05837; EC 2.4.99.28]
* dacD (E4343_02930): serine-type D-Ala-D-Ala carboxypeptidase DacD [K07258; EC 3.4.16.4]
* E4343_07980: serine-type D-Ala-D-Ala carboxypeptidase [K07258; EC 3.4.16.4]
* E4343_10305: serine-type D-Ala-D-Ala carboxypeptidase [K07258; EC 3.4.16.4]
* dacB (E4343_14265): serine-type D-Ala-D-Ala carboxypeptidase [K07259; EC 3.4.16.4, 3.4.21.-]

The pathway described above: Peptidoglycan biosynthesis - Serratia quinivorans
KEGG pathway squ00550
Class: Metabolism > Glycan biosynthesis and metabolism

Peptidoglycan is a macromolecule made of long aminosugar strands cross-linked by short peptides. It forms the cell wall in bacteria surrounding the cytoplasmic membrane. The glycan strands are typically comprised of repeating N-acetylglucosamine (GlcNAc) and N-acetylmuramic acid (MurNAc) disaccharides. Each MurNAc is linked to a peptide of three to five amino acid residues. Disaccharide subunits are first assembled on the cytoplasmic side of the bacterial membrane on a polyisoprenoid anchor (lipid I and II). Polymerization of disaccharide subunits by transglycosylases and cross-linking of glycan strands by transpeptidases occur on the other side of the membrane. Bacterial cell wall biosynthesis inhibitors form a major class of antibiotics.
